DNA damage response > homologous recombination repair (HR) > DNA resection MRE11-RAD50-NBS1 (MRN) complex > component NBS1
Sequoiadendron giganteum, MapMan bin assignment (PLAZA 5.0)

Identifier: 14.3.3.3
Parent bin: DNA damage response > homologous recombination repair (HR) > DNA resection MRE11-RAD50-NBS1 (MRN) complex

Genes assigned to this bin (1):
- SEGI_37812
